Aminoacyl-tRNA biosynthesis - Serpula lacrymans
KEGG pathway sla00970
Organism: Serpula lacrymans (Eukaryotes > Fungi > Basidiomycetes > Agaricomycetes)
The steps and any description are KEGG's general ones. This genome's genes are matched to them by orthology.
Only part of this genome's gene assignments is listed here.
Class: Genetic Information Processing > Translation

Reactions
L-Tyrosine => L-Tyrosyl-tRNA(Tyr). ATP + L-Tyrosine + tRNA(Tyr) <=> AMP + Diphosphate + L-Tyrosyl-tRNA(Tyr) (R02918, EC 6.1.1.1). Catalysed by tyrosyl-tRNA synthetase: SERLADRAFT_450736.
L-Alanine => L-Alanyl-tRNA. ATP + L-Alanine + tRNA(Ala) <=> AMP + Diphosphate + L-Alanyl-tRNA (R03038, EC 6.1.1.7). Catalysed by alanyl-tRNA synthetase: SERLADRAFT_361256.
L-Arginine => L-Arginyl-tRNA(Arg). ATP + L-Arginine + tRNA(Arg) <=> AMP + Diphosphate + L-Arginyl-tRNA(Arg) (R03646, EC 6.1.1.19). Catalysed by arginyl-tRNA synthetase: SERLADRAFT_445734.
L-Asparagine => L-Asparaginyl-tRNA(Asn). ATP + L-Asparagine + tRNA(Asn) <=> AMP + Diphosphate + L-Asparaginyl-tRNA(Asn) (R03648, EC 6.1.1.22). Catalysed by asparaginyl-tRNA synthetase: SERLADRAFT_457275, SERLADRAFT_463033.
L-Asparaginyl-tRNA(Asn) => L-Aspartyl-tRNA(Asn). L-Asparaginyl-tRNA(Asn) + L-Glutamate + Orthophosphate + ADP <=> L-Aspartyl-tRNA(Asn) + L-Glutamine + ATP + H2O (R04212, EC 6.3.5.6). Catalysed by aspartyl-tRNA(Asn)/glutamyl-tRNA(Gln) amidotransferase subunit A: SERLADRAFT_350582; aspartyl-tRNA(Asn)/glutamyl-tRNA(Gln) amidotransferase subunit B: SERLADRAFT_447323.
L-Cysteine => L-Cysteinyl-tRNA(Cys). ATP + L-Cysteine + tRNA(Cys) <=> AMP + Diphosphate + L-Cysteinyl-tRNA(Cys) (R03650, EC 6.1.1.16). Catalysed by cysteinyl-tRNA synthetase: SERLADRAFT_437591.
L-Glutamine => Glutaminyl-tRNA. ATP + L-Glutamine + tRNA(Gln) <=> AMP + Diphosphate + Glutaminyl-tRNA (R03652, EC 6.1.1.18). Catalysed by glutaminyl-tRNA synthetase: SERLADRAFT_414058.
Glutaminyl-tRNA => L-Glutamyl-tRNA(Gln). Glutaminyl-tRNA + L-Glutamate + Orthophosphate + ADP <=> L-Glutamyl-tRNA(Gln) + L-Glutamine + ATP + H2O (R03905, EC 6.3.5.7). Catalysed by aspartyl-tRNA(Asn)/glutamyl-tRNA(Gln) amidotransferase subunit A: SERLADRAFT_350582; aspartyl-tRNA(Asn)/glutamyl-tRNA(Gln) amidotransferase subunit B: SERLADRAFT_447323.
Glycine => Glycyl-tRNA(Gly). ATP + Glycine + tRNA(Gly) <=> AMP + Diphosphate + Glycyl-tRNA(Gly) (R03654, EC 6.1.1.14). Catalysed by glycyl-tRNA synthetase: SERLADRAFT_478110.
L-Histidine => L-Histidyl-tRNA(His). ATP + L-Histidine + tRNA(His) <=> AMP + Diphosphate + L-Histidyl-tRNA(His) (R03655, EC 6.1.1.21). Catalysed by histidyl-tRNA synthetase: SERLADRAFT_364161.
L-Isoleucine => L-Isoleucyl-tRNA(Ile). ATP + L-Isoleucine + tRNA(Ile) <=> AMP + Diphosphate + L-Isoleucyl-tRNA(Ile) (R03656, EC 6.1.1.5). Catalysed by isoleucyl-tRNA synthetase: SERLADRAFT_361129, SERLADRAFT_445261.
L-Leucine => L-Leucyl-tRNA. ATP + L-Leucine + tRNA(Leu) <=> AMP + Diphosphate + L-Leucyl-tRNA (R03657, EC 6.1.1.4). Catalysed by leucyl-tRNA synthetase: SERLADRAFT_452911.
L-Lysine => L-Lysyl-tRNA. ATP + L-Lysine + tRNA(Lys) <=> AMP + Diphosphate + L-Lysyl-tRNA (R03658, EC 6.1.1.6). Catalysed by lysyl-tRNA synthetase, class II: SERLADRAFT_448843.
L-Methionine => L-Methionyl-tRNA. ATP + L-Methionine + tRNA(Met) <=> AMP + Diphosphate + L-Methionyl-tRNA (R03659, EC 6.1.1.10). Catalysed by methionyl-tRNA synthetase: SERLADRAFT_437992, SERLADRAFT_462513.
L-Methionyl-tRNA + 10-Formyltetrahydrofolate <=> Tetrahydrofolate + N-Formylmethionyl-tRNA (R03940, EC 2.1.2.9). Catalysed by methionyl-tRNA formyltransferase: SERLADRAFT_359551.
L-Phenylalanine => L-Phenylalanyl-tRNA(Phe). ATP + L-Phenylalanine + tRNA(Phe) <=> AMP + Diphosphate + L-Phenylalanyl-tRNA(Phe) (R03660, EC 6.1.1.20). Catalysed by phenylalanyl-tRNA synthetase alpha chain: SERLADRAFT_454139, SERLADRAFT_461966; phenylalanyl-tRNA synthetase beta chain: SERLADRAFT_360403.
L-Proline => L-Prolyl-tRNA(Pro). ATP + L-Proline + tRNA(Pro) <=> AMP + Diphosphate + L-Prolyl-tRNA(Pro) (R03661, EC 6.1.1.15). Catalysed by prolyl-tRNA synthetase: SERLADRAFT_345428.
L-Serine => L-Seryl-tRNA(Ser). ATP + L-Serine + tRNA(Ser) <=> AMP + Diphosphate + L-Seryl-tRNA(Ser) (R03662, EC 6.1.1.11). Catalysed by seryl-tRNA synthetase: SERLADRAFT_432851, SERLADRAFT_464149.
L-Threonine => L-Threonyl-tRNA(Thr). ATP + L-Threonine + tRNA(Thr) <=> AMP + Diphosphate + L-Threonyl-tRNA(Thr) (R03663, EC 6.1.1.3). Catalysed by threonyl-tRNA synthetase: SERLADRAFT_368238.
L-Tryptophan => L-Tryptophanyl-tRNA(Trp). ATP + L-Tryptophan + tRNA(Trp) <=> AMP + Diphosphate + L-Tryptophanyl-tRNA(Trp) (R03664, EC 6.1.1.2). Catalysed by tryptophanyl-tRNA synthetase: SERLADRAFT_474636, SERLADRAFT_475014.
L-Valine => L-Valyl-tRNA(Val). ATP + L-Valine + tRNA(Val) <=> AMP + Diphosphate + L-Valyl-tRNA(Val) (R03665, EC 6.1.1.9). Catalysed by valyl-tRNA synthetase: SERLADRAFT_450542.
L-Aspartate => L-Aspartyl-tRNA(Asp). tRNA(Asp) + L-Aspartate + ATP <=> L-Aspartyl-tRNA(Asp) + Diphosphate + AMP (R05577, EC 6.1.1.12). Catalysed by aspartyl-tRNA synthetase: SERLADRAFT_346792; aspartyl-tRNA synthetase: SERLADRAFT_448942.
L-Glutamate => L-Glutamyl-tRNA(Glu). tRNA(Glu) + L-Glutamate + ATP <=> L-Glutamyl-tRNA(Glu) + Diphosphate + AMP (R05578, EC 6.1.1.17). Catalysed by glutamyl-tRNA synthetase: SERLADRAFT_452244, SERLADRAFT_453600.
L-Serine => L-Seryl-tRNA(Sec). ATP + L-Serine + tRNA(Sec) <=> AMP + Diphosphate + L-Seryl-tRNA(Sec) (R08218, EC 6.1.1.11). Catalysed by seryl-tRNA synthetase: SERLADRAFT_432851, SERLADRAFT_464149.
